Folate biosynthesis - Staphylococcus haemolyticus JCSC1435
KEGG pathway sha00790
Organism: Staphylococcus haemolyticus JCSC1435 (Prokaryotes > Bacteria > Bacilli > Staphylococcus)
Projected from a reference pathway through KEGG orthologs, so not all of it need apply to this organism.
Class: Metabolism > Metabolism of cofactors and vitamins

Tetrahydrofolate biosynthesis, GTP => THF (module M00126, complete in this genome)
Step 1: GTP => Formamidopyrimidine nucleoside triphosphate. GTP + H2O <=> Formamidopyrimidine nucleoside triphosphate (R00428, EC 3.5.4.16). Catalysed by GTP cyclohydrolase IB: unnamed protein product (SH2423).
Step 2: Formamidopyrimidine nucleoside triphosphate => 2,5-Diaminopyrimidine nucleoside triphosphate. Formamidopyrimidine nucleoside triphosphate + H2O <=> 2,5-Diaminopyrimidine nucleoside triphosphate + Formate (R05046, EC 3.5.4.16). Catalysed by GTP cyclohydrolase IB: unnamed protein product.
Step 3: 2,5-Diaminopyrimidine nucleoside triphosphate <=> 2,5-Diamino-6-(5'-triphosphoryl-3',4'-trihydroxy-2'-oxopentyl)-amino-4-oxopyrimidine (R05048, EC 3.5.4.16). Catalysed by GTP cyclohydrolase IB: unnamed protein product.
Step 4: 2,5-Diamino-6-(5'-triphosphoryl-3',4'-trihydroxy-2'-oxopentyl)-amino-4-oxopyrimidine => 7,8-Dihydroneopterin 3'-triphosphate. 7,8-Dihydroneopterin 3'-triphosphate + H2O <=> 2,5-Diamino-6-(5'-triphosphoryl-3',4'-trihydroxy-2'-oxopentyl)-amino-4-oxopyrimidine (R04639, EC 3.5.4.16). Catalysed by GTP cyclohydrolase IB: unnamed protein product.
Step 5: 7,8-Dihydroneopterin 3'-triphosphate => Dihydroneopterin phosphate. Reaction R04638. No gene is listed for this step.
Step 6: Dihydroneopterin phosphate => 7,8-Dihydroneopterin. Reaction R04621. No gene is listed for this step.
- Alternative to steps 5-6: 7,8-Dihydroneopterin 3'-triphosphate => 7,8-Dihydroneopterin. 7,8-Dihydroneopterin 3'-triphosphate + 3 H2O <=> 7,8-Dihydroneopterin + 3 Orthophosphate (R04620, EC 3.1.3.1). Catalysed by alkaline phosphatase: phoB (SH0401).
Step 7: 7,8-Dihydroneopterin => 6-(Hydroxymethyl)-7,8-dihydropterin. 7,8-Dihydroneopterin <=> Glycolaldehyde + 6-(Hydroxymethyl)-7,8-dihydropterin (R03504, EC 4.1.2.25). Catalysed by 7,8-dihydroneopterin aldolase/epimerase/oxygenase: folB (SH2495).
Step 8: 6-(Hydroxymethyl)-7,8-dihydropterin => 6-Hydroxymethyl-7,8-dihydropterin diphosphate. ATP + 6-(Hydroxymethyl)-7,8-dihydropterin <=> AMP + 6-Hydroxymethyl-7,8-dihydropterin diphosphate (R03503, EC 2.7.6.3). Catalysed by 2-amino-4-hydroxy-6-hydroxymethyldihydropteridine diphosphokinase: folK (SH2494).
Step 9: From the product of step 7: 6-(Hydroxymethyl)-7,8-dihydropterin => Dihydropteroate. 6-(Hydroxymethyl)-7,8-dihydropterin + 4-Aminobenzoate <=> Dihydropteroate + H2O (R03066, EC 2.5.1.15). Catalysed by dihydropteroate synthase: folP (SH2496).
Step 10: From the product of step 8: 6-Hydroxymethyl-7,8-dihydropterin diphosphate => Dihydropteroate. 6-Hydroxymethyl-7,8-dihydropterin diphosphate + 4-Aminobenzoate <=> Diphosphate + Dihydropteroate (R03067, EC 2.5.1.15). Catalysed by dihydropteroate synthase: folP.
Step 11: Dihydropteroate => Dihydrofolate. ATP + Dihydropteroate + L-Glutamate <=> ADP + Orthophosphate + Dihydrofolate (R02237, EC 6.3.2.12, 6.3.2.17). Catalysed by dihydrofolate synthase / folylpolyglutamate synthase: folC (SH1264).
Step 12: Dihydrofolate <=> Tetrahydrofolate. Tetrahydrofolate + NAD+ <=> Dihydrofolate + NADH + H+ (R00936, EC 1.5.1.3). Catalysed by dihydrofolate reductase: dfrA (SH1480). Alternatively: Tetrahydrofolate + NADP+ <=> Dihydrofolate + NADPH + H+ (R00939, EC 1.5.1.3). Catalysed by dihydrofolate reductase: dfrA.

PreQ1 biosynthesis, GTP => 7-Aminomethyl-7-deazaguanine (module M00988, complete in this genome)
Step 1: GTP => Formamidopyrimidine nucleoside triphosphate. Reaction R00428 (unnamed protein product), as in step 1 of module M00126.
Step 2: Formamidopyrimidine nucleoside triphosphate => 2,5-Diaminopyrimidine nucleoside triphosphate. Reaction R05046 (unnamed protein product), as in step 2 of module M00126.
Step 3: 2,5-Diaminopyrimidine nucleoside triphosphate => 2,5-Diamino-6-(5'-triphosphoryl-3',4'-trihydroxy-2'-oxopentyl)-amino-4-oxopyrimidine. Reaction R05048 (unnamed protein product), as in step 3 of module M00126.
Step 4: 2,5-Diamino-6-(5'-triphosphoryl-3',4'-trihydroxy-2'-oxopentyl)-amino-4-oxopyrimidine => 7,8-Dihydroneopterin 3'-triphosphate. Reaction R04639 (unnamed protein product), as in step 4 of module M00126.
Step 5: 7,8-Dihydroneopterin 3'-triphosphate => 6-Carboxy-5,6,7,8-tetrahydropterin. 7,8-Dihydroneopterin 3'-triphosphate + H2O <=> 6-Carboxy-5,6,7,8-tetrahydropterin + Acetaldehyde + Triphosphate (R09959, EC 4.1.2.50). Catalysed by 6-pyruvoyltetrahydropterin/6-carboxytetrahydropterin synthase: unnamed protein product (SH0157), SH2187.
Step 6: 6-Carboxy-5,6,7,8-tetrahydropterin => 7-Carboxy-7-carbaguanine. 6-Carboxy-5,6,7,8-tetrahydropterin <=> 7-Carboxy-7-carbaguanine + Ammonia (R10002, EC 4.3.99.3). Catalysed by 7-carboxy-7-deazaguanine synthase: unnamed protein product (SH2188).
Step 7: 7-Carboxy-7-carbaguanine => 7-Cyano-7-carbaguanine. 2 ATP + Ammonia + 7-Carboxy-7-carbaguanine <=> 2 AMP + 2 Diphosphate + 7-Cyano-7-carbaguanine (R09978, EC 6.3.4.20). Catalysed by 7-cyano-7-deazaguanine synthase: unnamed protein product (SH2186).
Step 8: 7-Cyano-7-carbaguanine => 7-Aminomethyl-7-carbaguanine. 7-Aminomethyl-7-carbaguanine + 2 NADP+ <=> 7-Cyano-7-carbaguanine + 2 NADPH + 2 H+ (R07605, EC 1.7.1.13). Catalysed by 7-cyano-7-deazaguanine reductase: unnamed protein product (SH2165).

Molybdenum cofactor biosynthesis, GTP => molybdenum cofactor (module M00880, complete in this genome)
Step 1: GTP => (8S)-3',8-Cyclo-7,8-dihydroguanosine 5'-triphosphate. GTP + S-Adenosyl-L-methionine + Reduced acceptor <=> (8S)-3',8-Cyclo-7,8-dihydroguanosine 5'-triphosphate + 5'-Deoxyadenosine + L-Methionine + Acceptor (R09394, EC 4.1.99.22). Catalysed by GTP 3',8-cyclase: moaA (SH0784).
Step 2: (8S)-3',8-Cyclo-7,8-dihydroguanosine 5'-triphosphate => Precursor Z. (8S)-3',8-Cyclo-7,8-dihydroguanosine 5'-triphosphate + H2O <=> Precursor Z + Diphosphate (R11372, EC 4.6.1.17). Catalysed by cyclic pyranopterin monophosphate synthase: moaC (SH0778).
Step 3: Precursor Z => Molybdopterin. Precursor Z + 2 Thiocarboxy-[sulfur-carrier protein] <=> Molybdopterin + 2 Sulfur-carrier protein (R09395, EC 2.8.1.12). Catalysed by molybdopterin synthase catalytic subunit: moaE (SH0781).
Step 4: Molybdopterin => Adenylated molybdopterin. ATP + Molybdopterin <=> Diphosphate + Adenylated molybdopterin (R09726, EC 2.7.7.75). Catalysed by molybdopterin adenylyltransferase: moaB (SH0777).
Step 5: Adenylated molybdopterin => Molybdoenzyme molybdenum cofactor. Adenylated molybdopterin + Molybdate <=> Molybdoenzyme molybdenum cofactor + AMP + H2O (R09735, EC 2.10.1.1). Catalysed by molybdopterin molybdotransferase: moeA (SH0779).

Further reactions
- GTP => 2,5-Diamino-6-(5-phospho-D-ribosylamino)pyrimidin-4(3H)-one. GTP + 4 H2O <=> Formate + 2,5-Diamino-6-(5-phospho-D-ribosylamino)pyrimidin-4(3H)-one + 2 Orthophosphate (R00425, EC 3.5.4.25). Catalysed by 3,4-dihydroxy 2-butanone 4-phosphate synthase / GTP cyclohydrolase II: ribA (SH1155).
- 7,8-Dihydroneopterin 3'-triphosphate => 6-Pyruvoyltetrahydropterin. 7,8-Dihydroneopterin 3'-triphosphate <=> 6-Pyruvoyltetrahydropterin + Triphosphate (R04286, EC 4.2.3.12). Catalysed by 6-pyruvoyltetrahydropterin/6-carboxytetrahydropterin synthase: unnamed protein product, SH2187.
- 7,8-Dihydroneopterin => 7,8-Dihydroxanthopterin. 7,8-Dihydroneopterin + Oxygen <=> 7,8-Dihydroxanthopterin + Formate + Glycolaldehyde (R11037, EC 1.13.11.81). Catalysed by 7,8-dihydroneopterin aldolase/epimerase/oxygenase: folB.
- 7,8-Dihydroneopterin <=> 7,8-Dihydromonapterin (R11073, EC 5.1.99.8). Catalysed by 7,8-dihydroneopterin aldolase/epimerase/oxygenase: folB.
- Dihydrofolate <=> Folate. Dihydrofolate + NAD+ <=> Folate + NADH + H+ (R02235, EC 1.5.1.3). Catalysed by dihydrofolate reductase: dfrA.
- Folate => Tetrahydrofolate. Tetrahydrofolate + 2 NAD+ <=> Folate + 2 NADH + 2 H+ (R00937, EC 1.5.1.3). Catalysed by dihydrofolate reductase: dfrA.
- Tetrahydrofolate <=> THF-L-glutamate. ATP + Tetrahydrofolate + L-Glutamate <=> ADP + Orthophosphate + THF-L-glutamate (R00942, EC 6.3.2.17). Catalysed by dihydrofolate synthase / folylpolyglutamate synthase: folC.
- Folate => Tetrahydrofolate. Tetrahydrofolate + 2 NADP+ <=> Folate + 2 NADPH + 2 H+ (R00940, EC 1.5.1.3). Catalysed by dihydrofolate reductase: dfrA.
- Dihydrofolate <=> Folate. Dihydrofolate + NADP+ <=> Folate + NADPH + H+ (R02236, EC 1.5.1.3). Catalysed by dihydrofolate reductase: dfrA.
- 7,8-Dihydrobiopterin => Tetrahydrobiopterin. Tetrahydrobiopterin + NADP+ <=> 7,8-Dihydrobiopterin + NADPH + H+ (R11765, EC 1.5.1.3). Catalysed by dihydrofolate reductase: dfrA.
- Molybdoenzyme molybdenum cofactor => Guanylyl molybdenum cofactor. Molybdoenzyme molybdenum cofactor + GTP <=> Guanylyl molybdenum cofactor + Diphosphate (R11581, EC 2.7.7.77). Catalysed by molybdenum cofactor guanylyltransferase: mobA (SH0783).
- Chorismate => 4-Amino-4-deoxychorismate. Chorismate + L-Glutamine <=> 4-Amino-4-deoxychorismate + L-Glutamate (R01716, EC 2.6.1.85). Catalysed by para-aminobenzoate synthetase component II: unnamed protein product (SH2185); para-aminobenzoate synthetase component I: unnamed protein product (SH2184).
- 4-Amino-4-deoxychorismate => 4-Aminobenzoate. 4-Amino-4-deoxychorismate <=> 4-Aminobenzoate + Pyruvate (R05553, EC 4.1.3.38). Catalysed by 4-amino-4-deoxychorismate lyase: unnamed protein product (SH2183).
- THF-polyglutamate <=> THF-polyglutamate. ATP + THF-polyglutamate(n) + L-Glutamate <=> ADP + Orthophosphate + THF-polyglutamate(n+1) (R04241, EC 6.3.2.17). Catalysed by dihydrofolate synthase / folylpolyglutamate synthase: folC.

Compounds on the reference map, across all species
GTP; Tetrahydrofolate; 5-Phospho-alpha-D-ribose 1-diphosphate; 4-Hydroxybenzoate; Chorismate; Glycolaldehyde; Dihydrobiopterin; Tetrahydrobiopterin; Dihydrofolate; Folate; 4-Aminobenzoate; Sepiapterin; Dihydropteroate; 5,6,7,8-Tetrahydromethanopterin; 6-(Hydroxymethyl)-7,8-dihydropterin; 2,5-Diamino-6-(5-phospho-D-ribosylamino)pyrimidin-4(3H)-one; Pyrimidodiazepine; 7,8-Dihydrobiopterin; THF-polyglutamate; 6-Pyruvoyltetrahydropterin; 6-Lactoyl-5,6,7,8-tetrahydropterin; 6-Hydroxymethyl-7,8-dihydropterin diphosphate; 7,8-Dihydroneopterin; 7,8-Dihydroneopterin 3'-triphosphate; Formamidopyrimidine nucleoside triphosphate; 2,5-Diaminopyrimidine nucleoside triphosphate; Molybdopterin; Dihydroneopterin phosphate; Neopterin; 7,8-Dihydromethanopterin; 2,5-Diamino-6-(5'-triphosphoryl-3',4'-trihydroxy-2'-oxopentyl)-amino-4-oxopyrimidine; Biopterin; THF-L-glutamate; 4-Amino-4-deoxychorismate; 4a-Hydroxytetrahydrobiopterin; 7-Cyano-7-carbaguanine; 7-Aminomethyl-7-carbaguanine; Molybdoenzyme molybdenum cofactor; Precursor Z; Tetrahydrosarcinapterin; Adenylated molybdopterin; Guanylyl molybdenum cofactor; 6-Carboxy-5,6,7,8-tetrahydropterin; 7-Carboxy-7-carbaguanine; L-threo-Tetrahydrobiopterin; 4-(beta-D-Ribofuranosyl)aniline 5'-phosphate; N-[(7,8-Dihydropterin-6-yl)methyl]-4-(beta-D-ribofuranosyl)aniline 5'-phosphate; 7,8-Dihydroneopterin 2'-phosphate; 7,8-Dihydroneopterin 2',3'-cyclic phosphate; 5,6,7,8-Tetrahydromonapterin; 7,8-Dihydromonapterin; 7,8-Dihydroxanthopterin; 7,8-Dihydromonapterin 3'-triphosphate; 4-(beta-D-Ribofuranosyl)phenol 5'-phosphate; (8S)-3',8-Cyclo-7,8-dihydroguanosine 5'-triphosphate; Cytidylyl molybdenum cofactor; Thio-molybdenum cofactor; 6-(1'-Hydroxy-2'-oxopropyl)-tetrahydropterin

Modules complete in this genome
- Tetrahydrofolate biosynthesis, GTP => THF (M00126)
- Molybdenum cofactor biosynthesis, GTP => molybdenum cofactor (M00880)
- PreQ1 biosynthesis, GTP => 7-Aminomethyl-7-deazaguanine (M00988)

Related pathways
- Purine metabolism; Benzoate degradation; Phenylalanine, tyrosine and tryptophan biosynthesis; One carbon pool by folate; Methane metabolism
